# EPHB3
Organism: Homo sapiens
Evidence: text mining, prediction, high-throughput screens or automatic expansion of pathway diagrams; not curated as such by hand
Identifier: P54753
Protein name: Ephrin type-B receptor 3

Text-mined or predicted regulation:
- HCK (Tyrosine-protein kinase HCK) acts on EPHB3 [NetworKIN; PMID 17570479]
- Signalling regulators without a cited paper, each acts on EPHB3: EPHA1 [Li2012]
- LEF1 (Lymphoid enhancer-binding factor 1) induces transcription of EPHB3 [TFactS, DoRothEA confidence D; PMID 12408869, 12782598]
- TCF7 (Transcription factor 7) induces transcription of EPHB3 [TFactS, DoRothEA confidence D; PMID 12408869, 12782598]
- ASCL2 (Achaete-scute homolog 2) induces transcription of EPHB3 [ExTRI; PMID 24707046]
- Transcription factors without a cited paper, each regulates transcription of EPHB3: CTCF, RAD21 [ENCODE-proximal]; E2F1, EGR1, FOXA1, HNF4A [PAZAR, DoRothEA confidence D]; EOMES, GRHL2, HSF1, KLF4, POU5F1, SMAD4, TCF4, TWIST1, ZNF217, ZNF92 [ReMap, DoRothEA confidence D]; KLF9 [ARACNe-GTEx, ReMap, DoRothEA confidence C]; PRDM14, TFAP2C [PAZAR, ReMap, DoRothEA confidence B]
- Phosphorylation at Tyr614 by HCK [KEA; PMID 17570479]; EPHA1 [Li2012]; ZAP70 [PhosphoNetworks]